Organism: Triticum aestivum
Source: MapMan bin assignment (PLAZA 5.0)

Genes assigned to this bin (3):
- LOC123127898 (3-isopropylmalate dehydratase small subunit 1)
- LOC123137736 (3-isopropylmalate dehydratase small subunit 1)
- LOC123144990 (3-isopropylmalate dehydratase small subunit 1)

MapMan bin: Amino acid metabolism > biosynthesis > pyruvate family > pyruvate-derived amino acids > leucine > isopropylmalate isomerase heterodimer > small subunit
Identifier: 4.1.3.2.5.2.2
Parent bin: Amino acid metabolism > biosynthesis > pyruvate family > pyruvate-derived amino acids > leucine > isopropylmalate isomerase heterodimer
